Chromatin organisation > post-translational histone modification > histone lysine methylation > class-I histone methyltransferase activities > PRC2 histone methylation complex > associated protein factors
Oryza sativa Kitaake, MapMan bin assignment (PLAZA 5.0)

Identifier: 12.3.3.2.1.2
Parent bin: Chromatin organisation > post-translational histone modification > histone lysine methylation > class-I histone methyltransferase activities > PRC2 histone methylation complex
Child terms with annotated genes: Chromatin organisation > post-translational histone modification > histone lysine methylation > class-I histone methyltransferase activities > PRC2 histone methylation complex > associated protein factors > PRC2-recruiting factor (TRB) (2); Chromatin organisation > post-translational histone modification > histone lysine methylation > class-I histone methyltransferase activities > PRC2 histone methylation complex > associated protein factors > PRC2-VRN-interacting factor (VIN3/VEL) (4); Chromatin organisation > post-translational histone modification > histone lysine methylation > class-I histone methyltransferase activities > PRC2 histone methylation complex > associated protein factors > chromatin-silencing modulator (BLI) (1); Chromatin organisation > post-translational histone modification > histone lysine methylation > class-I histone methyltransferase activities > PRC2 histone methylation complex > associated protein factors > chromatin-silencing modulator (ALP2) (1); Chromatin organisation > post-translational histone modification > histone lysine methylation > class-I histone methyltransferase activities > PRC2 histone methylation complex > associated protein factors > histone H3 methylation reader (PWO) (3); Chromatin organisation > post-translational histone modification > histone lysine methylation > class-I histone methyltransferase activities > PRC2 histone methylation complex > associated protein factors > histone H3 demethylase (ICU11/CP) (2)

Chromatin organisation > post-translational histone modification > histone lysine methylation > class-I histone methyltransferase activities > PRC2 histone methylation complex > associated protein factors > PRC2-recruiting factor (TRB) (2):
- OsKitaake01g225900
- OsKitaake12g210200

Chromatin organisation > post-translational histone modification > histone lysine methylation > class-I histone methyltransferase activities > PRC2 histone methylation complex > associated protein factors > PRC2-VRN-interacting factor (VIN3/VEL) (4):
OsKitaake02g042100, OsKitaake05g033300, OsKitaake08g070600, OsKitaake12g161300

Chromatin organisation > post-translational histone modification > histone lysine methylation > class-I histone methyltransferase activities > PRC2 histone methylation complex > associated protein factors > chromatin-silencing modulator (BLI) (1):
OsKitaake01g443600

Chromatin organisation > post-translational histone modification > histone lysine methylation > class-I histone methyltransferase activities > PRC2 histone methylation complex > associated protein factors > chromatin-silencing modulator (ALP2) (1):
- OsKitaake06g133300

Chromatin organisation > post-translational histone modification > histone lysine methylation > class-I histone methyltransferase activities > PRC2 histone methylation complex > associated protein factors > histone H3 methylation reader (PWO) (3):
OsKitaake01g208900, OsKitaake04g248000, OsKitaake02g298600

Chromatin organisation > post-translational histone modification > histone lysine methylation > class-I histone methyltransferase activities > PRC2 histone methylation complex > associated protein factors > histone H3 demethylase (ICU11/CP) (2):
OsKitaake01g057900, OsKitaake01g180700
